Gut microbiome atlas model msp_1273: Lysine biosynthesis
Organism: unclassified Bacteroidales (metagenomic species pangenome msp_1273)
12 reactions.
The model file names no subsystems; reactions are grouped by the subsystem or pathway that their identifiers have in BiGG, VMH, KEGG or MetaCyc, so a group may be only a fragment of its pathway.

1. L-2-Aminoadipate:2-oxoglutarate aminotransferase (rxn01423), EC 2.6.1.39
   2-Oxoglutarate + L-2-Aminoadipate ⇌ L-Glutamate + 2-Oxoadipate  (cytosol)

2. Acetyl-L,L-diaminopimelate aminotransferase (rxn03086), EC 2.6.1.-
   2-Oxoglutarate + N-acetyl-LL-2,6-diaminopimelate ⇌ L-Glutamate + L-2-Acetamido-6-oxopimelate  (cytosol)

3. Acetyl-CoA:L-2,3,4,5-tetrahydrodipicolinate N2-acetyltransferase (rxn03030), EC 2.3.1.89
   H2O + Acetyl-CoA + tetrahydrodipicolinate ⇌ CoA + L-2-Acetamido-6-oxopimelate  (cytosol)

4. N6-Acetyl-LL-2,6-diaminoheptanedioate amidohydrolase (rxn01972), EC 3.5.1.47
   H2O + N-acetyl-LL-2,6-diaminopimelate → Acetate + LL-2,6-Diaminopimelate  (cytosol)

5. N-Succinyl-LL-2,6-diaminoheptanedioate amidohydrolase (rxn01973), EC 3.5.1.18
   H2O + N-Succinyl-L-2,6-diaminopimelate ⇌ Succinate + LL-2,6-Diaminopimelate  (cytosol)

6. LL-2,6-Diaminoheptanedioate 2-epimerase (rxn01974), EC 5.1.1.7
   LL-2,6-Diaminopimelate ⇌ meso-2,6-Diaminopimelate  (cytosol)

7. meso-2,6-Diaminoheptanedioate carboxy-lyase (rxn00313), EC 4.1.1.20
   H+ + meso-2,6-Diaminopimelate → CO2 + L-Lysine  (cytosol)

8. UDP-N-acetylmuramoyl-L-alanyl-D-glutamate:meso-2,6- (rxn02011), EC 6.3.2.13
   ATP + meso-2,6-Diaminopimelate + UDP-N-acetylmuramoyl-L-alanyl-D-glutamate → ADP + Phosphate + H+ + UDP-N-acetylmuramoyl-L-alanyl-D-gamma-glutamyl-meso-2-6-diaminopimelate  (cytosol)

9. UDP-N-acetylmuramoyl-L-alanyl-D-glutamyl-meso-2,6- (rxn03164), EC 6.3.2.10, 6.3.2.15
   ATP + Ala-Ala + UDP-N-acetylmuramoyl-L-alanyl-D-gamma-glutamyl-meso-2-6-diaminopimelate → ADP + Phosphate + H+ + UDP-N-acetylmuramoyl-L-alanyl-D-glutamyl-6-carboxy-L-lysyl-D-alanyl- D-alanine  (cytosol)

10. Succinyl-CoA:2,3,4,5-tetrahydropyridine-2,6-dicarboxylate (rxn03031), EC 2.3.1.117
   CoA + N-Succinyl-L-2-amino-6-oxopimelate → H2O + Succinyl-CoA + tetrahydrodipicolinate  (cytosol)

11. 2,3,4,5-Tetrahydrodipicolinate:NAD+ oxidoreductase (rxn02928), EC 1.3.1.26
   NAD + tetrahydrodipicolinate ⇌ NADH + H+ + Dihydrodipicolinate  (cytosol)

12. 2,3,4,5-Tetrahydrodipicolinate:NADP+ oxidoreductase (rxn02929), EC 1.3.1.26
   NADP + tetrahydrodipicolinate ⇌ NADPH + H+ + Dihydrodipicolinate  (cytosol)